Molybdopterin biosynthesis in Bergeyella cardium HPQL

Genome GCF_009914665.1 (Bacteroidota); 2 of 12 orthologous groups present.

- ModB, ABC-type molybdate transport system, permease component (COG4149): DBX24_RS09085 (WP_260392816.1, 61 aa)
- MoaA, GTP 3',8-cyclase MoaA (COG2896; EC 4.1.99.22): DBX24_RS09110 (WP_160224646.1, 330 aa)
  GTP + AH2 + S-adenosyl-L-methionine = (8S)-3',8-cyclo-7,8-dihydroguanosine 5'-triphosphate + 5'-deoxyadenosine + L-methionine + A + H(+)
Not found in this genome: ModA (COG0725), ModC (COG4148), MoaC (COG0315), MoaE (COG0314), MoaD (COG1977), MobA (COG0746), MobB (COG1763), ThiF (COG0476), MoeA (COG0303), MoaB (COG0521)
